N(7)-methylguanine-tRNA biosynthesis in Phytophthora rubi

Class: tRNA modification. Proteins placed by automatic annotation (unreviewed entries).

Member: tRNA (guanine(46)-N(7))-methyltransferase (EC 2.1.1.33). Genes: PR003_g4294 (A0A6A4FVF3)
  guanosine(46) in tRNA + S-adenosyl-L-methionine = N(7)-methylguanosine(46) in tRNA + S-adenosyl-L-homocysteine [RHEA:42708]
